One subsystem of 16bestgem Pythium ultimum, a genome-scale metabolic model of Globisporangium ultimum: 3 reactions and 10 genes.

reaction | equation | compartment | EC | gene rule | PMID
ATP:D-galactose 1-phosphotransferase | α-D-galactopyranose + ATP <=> H+ + α-D-galactose 1-phosphate + ADP | cytosol | - | (PYU1_T009171) or (PYU1_T010356) or (PYU1_T011005) or (PYU1_T003315) | -
alpha-D-Glucose 1-phosphate 1,6-phosphomutase | α-D-glucopyranose 1-phosphate <=> D-glucopyranose 6-phosphate | cytosol | - | (PYU1_T001767) or (PYU1_T009823) or (PYU1_T011618) or (PYU1_T002957 and PYU1_T002947) or (PYU1_T002957) or (PYU1_T002947) | -
UDPglucose 4-epimerase | UDP-α-D-glucose <=> UDP-α-D-galactose | cytosol | - | PYU1_T007560 | -

Genes: PYU1_T009171, PYU1_T010356, PYU1_T011005, PYU1_T003315, PYU1_T001767, PYU1_T009823, PYU1_T011618, PYU1_T002957, PYU1_T002947, PYU1_T007560

Subsystem: D-galactose degradation I (Leloir pathway)